Organism: Geobacillus zalihae. Proteins placed by automatic annotation (unreviewed entries).

Sub-pathway: L-leucine from 3-methyl-2-oxobutanoate
Step 1 of 4: 2-isopropylmalate synthase (EC 2.3.3.13). Genes: leuA (IC807_09430, A0A7H1RR19)
  3-methyl-2-oxobutanoate + acetyl-CoA + H2O = (2S)-2-isopropylmalate + CoA + H(+) [RHEA:21524]
Step 2 of 4: 3-isopropylmalate dehydratase (EC 4.2.1.33). Genes: leuD (IC807_09415, A0A7H1RR16), leuC (IC807_09420, A0A7H1RR17)
  (2R,3S)-3-isopropylmalate = (2S)-2-isopropylmalate [RHEA:32287]
Step 3 of 4: 3-isopropylmalate dehydrogenase (EC 1.1.1.85). Genes: leuB (IC807_09425, A0A7H1RR18)
  (2R,3S)-3-isopropylmalate + NAD(+) = 4-methyl-2-oxopentanoate + CO2 + NADH [RHEA:32271]
Step 4 of 4: branched-chain-amino-acid transaminase (EC 2.6.1.42). Genes: ilvE (IC807_09450, A0A7H1RR23)
  L-isoleucine + 2-oxoglutarate = (S)-3-methyl-2-oxopentanoate + L-glutamate [RHEA:24801]
  L-leucine + 2-oxoglutarate = 4-methyl-2-oxopentanoate + L-glutamate [RHEA:18321]
  L-valine + 2-oxoglutarate = 3-methyl-2-oxobutanoate + L-glutamate [RHEA:24813]

Pathway: L-leucine biosynthesis (amino-acid biosynthesis) in Geobacillus zalihae.
